A KEGG organism pathway
Organism: Tolypothrix sp. PCC 7910 (Prokaryotes > Bacteria > Cyanobacteriota > Tolypothrix)
Projected from a reference pathway through KEGG orthologs, so not all of it need apply to this organism.

[Reactions]
  L-Tyrosine => L-Tyrosyl-tRNA(Tyr). ATP + L-Tyrosine + tRNA(Tyr) <=> AMP + Diphosphate + L-Tyrosyl-tRNA(Tyr) (R02918, EC 6.1.1.1). Catalysed by tyrosyl-tRNA synthetase: HCG51_25890.
  L-Alanine => L-Alanyl-tRNA. ATP + L-Alanine + tRNA(Ala) <=> AMP + Diphosphate + L-Alanyl-tRNA (R03038, EC 6.1.1.7). Catalysed by alanyl-tRNA synthetase: alaS (HCG51_16675).
  L-Arginine => L-Arginyl-tRNA(Arg). ATP + L-Arginine + tRNA(Arg) <=> AMP + Diphosphate + L-Arginyl-tRNA(Arg) (R03646, EC 6.1.1.19). Catalysed by arginyl-tRNA synthetase: argS (HCG51_28565).
  L-Asparagine => L-Asparaginyl-tRNA(Asn). ATP + L-Asparagine + tRNA(Asn) <=> AMP + Diphosphate + L-Asparaginyl-tRNA(Asn) (R03648, EC 6.1.1.22). Catalysed by asparaginyl-tRNA synthetase: asnS (HCG51_12485).
  L-Asparaginyl-tRNA(Asn) => L-Aspartyl-tRNA(Asn). L-Asparaginyl-tRNA(Asn) + L-Glutamate + Orthophosphate + ADP <=> L-Aspartyl-tRNA(Asn) + L-Glutamine + ATP + H2O (R04212, EC 6.3.5.6). Catalysed by aspartyl-tRNA(Asn)/glutamyl-tRNA(Gln) amidotransferase subunit A: gatA (HCG51_00095); aspartyl-tRNA(Asn)/glutamyl-tRNA(Gln) amidotransferase subunit B: gatB (HCG51_13305); aspartyl-tRNA(Asn)/glutamyl-tRNA(Gln) amidotransferase subunit C: gatC (HCG51_24540).
  L-Cysteine => L-Cysteinyl-tRNA(Cys). ATP + L-Cysteine + tRNA(Cys) <=> AMP + Diphosphate + L-Cysteinyl-tRNA(Cys) (R03650, EC 6.1.1.16). Catalysed by cysteinyl-tRNA synthetase: HCG51_18235.
  Glutaminyl-tRNA => L-Glutamyl-tRNA(Gln). Glutaminyl-tRNA + L-Glutamate + Orthophosphate + ADP <=> L-Glutamyl-tRNA(Gln) + L-Glutamine + ATP + H2O (R03905, EC 6.3.5.7). Catalysed by aspartyl-tRNA(Asn)/glutamyl-tRNA(Gln) amidotransferase subunit A: gatA; aspartyl-tRNA(Asn)/glutamyl-tRNA(Gln) amidotransferase subunit B: gatB; aspartyl-tRNA(Asn)/glutamyl-tRNA(Gln) amidotransferase subunit C: gatC.
  Glycine => Glycyl-tRNA(Gly). ATP + Glycine + tRNA(Gly) <=> AMP + Diphosphate + Glycyl-tRNA(Gly) (R03654, EC 6.1.1.14). Catalysed by glycyl-tRNA synthetase alpha chain: glyQ (HCG51_23585); glycyl-tRNA synthetase beta chain: HCG51_10235.
  L-Histidine => L-Histidyl-tRNA(His). ATP + L-Histidine + tRNA(His) <=> AMP + Diphosphate + L-Histidyl-tRNA(His) (R03655, EC 6.1.1.21). Catalysed by histidyl-tRNA synthetase: HCG51_28390.
  L-Isoleucine => L-Isoleucyl-tRNA(Ile). ATP + L-Isoleucine + tRNA(Ile) <=> AMP + Diphosphate + L-Isoleucyl-tRNA(Ile) (R03656, EC 6.1.1.5). Catalysed by isoleucyl-tRNA synthetase: ileS (HCG51_30885).
  L-Leucine => L-Leucyl-tRNA. ATP + L-Leucine + tRNA(Leu) <=> AMP + Diphosphate + L-Leucyl-tRNA (R03657, EC 6.1.1.4). Catalysed by leucyl-tRNA synthetase: leuS (HCG51_13110).
  L-Lysine => L-Lysyl-tRNA. ATP + L-Lysine + tRNA(Lys) <=> AMP + Diphosphate + L-Lysyl-tRNA (R03658, EC 6.1.1.6). Catalysed by lysyl-tRNA synthetase, class II: lysS (HCG51_20365).
  L-Methionine => L-Methionyl-tRNA. ATP + L-Methionine + tRNA(Met) <=> AMP + Diphosphate + L-Methionyl-tRNA (R03659, EC 6.1.1.10). Catalysed by methionyl-tRNA synthetase: HCG51_21545.
  L-Methionyl-tRNA + 10-Formyltetrahydrofolate <=> Tetrahydrofolate + N-Formylmethionyl-tRNA (R03940, EC 2.1.2.9). Catalysed by methionyl-tRNA formyltransferase: HCG51_19835, HCG51_29970.
  L-Phenylalanine => L-Phenylalanyl-tRNA(Phe). ATP + L-Phenylalanine + tRNA(Phe) <=> AMP + Diphosphate + L-Phenylalanyl-tRNA(Phe) (R03660, EC 6.1.1.20). Catalysed by phenylalanyl-tRNA synthetase alpha chain: pheS (HCG51_07815); phenylalanyl-tRNA synthetase beta chain: HCG51_16625.
  L-Proline => L-Prolyl-tRNA(Pro). ATP + L-Proline + tRNA(Pro) <=> AMP + Diphosphate + L-Prolyl-tRNA(Pro) (R03661, EC 6.1.1.15). Catalysed by prolyl-tRNA synthetase: proS (HCG51_06065).
  L-Serine => L-Seryl-tRNA(Ser). ATP + L-Serine + tRNA(Ser) <=> AMP + Diphosphate + L-Seryl-tRNA(Ser) (R03662, EC 6.1.1.11). Catalysed by seryl-tRNA synthetase: serS (HCG51_20770).
  L-Threonine => L-Threonyl-tRNA(Thr). ATP + L-Threonine + tRNA(Thr) <=> AMP + Diphosphate + L-Threonyl-tRNA(Thr) (R03663, EC 6.1.1.3). Catalysed by threonyl-tRNA synthetase: HCG51_19675.
  L-Tryptophan => L-Tryptophanyl-tRNA(Trp). ATP + L-Tryptophan + tRNA(Trp) <=> AMP + Diphosphate + L-Tryptophanyl-tRNA(Trp) (R03664, EC 6.1.1.2). Catalysed by tryptophanyl-tRNA synthetase: trpS (HCG51_30895).
  L-Valine => L-Valyl-tRNA(Val). ATP + L-Valine + tRNA(Val) <=> AMP + Diphosphate + L-Valyl-tRNA(Val) (R03665, EC 6.1.1.9). Catalysed by valyl-tRNA synthetase: HCG51_26755.
  L-Aspartate => L-Aspartyl-tRNA(Asp). tRNA(Asp) + L-Aspartate + ATP <=> L-Aspartyl-tRNA(Asp) + Diphosphate + AMP (R05577, EC 6.1.1.12). Catalysed by aspartyl-tRNA synthetase: aspS (HCG51_32675).
  L-Glutamate => L-Glutamyl-tRNA(Glu). tRNA(Glu) + L-Glutamate + ATP <=> L-Glutamyl-tRNA(Glu) + Diphosphate + AMP (R05578, EC 6.1.1.17). Catalysed by glutamyl-tRNA synthetase: HCG51_23440.
  L-Serine => L-Seryl-tRNA(Sec). ATP + L-Serine + tRNA(Sec) <=> AMP + Diphosphate + L-Seryl-tRNA(Sec) (R08218, EC 6.1.1.11). Catalysed by seryl-tRNA synthetase: serS.

[Other genes on the map]
  HCG51_08255: tRNA-Ala [K14218]
  HCG51_12530: tRNA-Ala [K14218]
  HCG51_15200: tRNA-Ala [K14218]
  HCG51_19630: tRNA-Ala [K14218]
  HCG51_23600: tRNA-Ala [K14218]
  HCG51_28850: tRNA-Ala [K14218]
  HCG51_29145: tRNA-Ala [K14218]
  HCG51_34000: tRNA-Ala [K14218]
  HCG51_00050: tRNA-Arg [K14219]
  HCG51_12860: tRNA-Arg [K14219]
  HCG51_26870: tRNA-Arg [K14219]
  HCG51_29150: tRNA-Arg [K14219]
  HCG51_31570: tRNA-Arg [K14219]
  HCG51_34005: tRNA-Arg [K14219]
  HCG51_34040: tRNA-Arg [K14219]
  HCG51_18980: tRNA-Asn [K14220]
  HCG51_29215: tRNA-Asn [K14220]
  HCG51_34030: tRNA-Asn [K14220]
  HCG51_23445: tRNA-Asp [K14221]
  HCG51_29260: tRNA-Asp [K14221]
  HCG51_34080: tRNA-Asp [K14221]
  HCG51_17515: tRNA-Cys [K14222]
  HCG51_29255: tRNA-Cys [K14222]
  HCG51_14475: tRNA-Gln [K14223]
  HCG51_29205: tRNA-Gln [K14223]
  HCG51_29210: tRNA-Gln [K14223]
  HCG51_34025: tRNA-Gln [K14223]
  HCG51_07435: tRNA-Glu [K14224]
  HCG51_29240: tRNA-Glu [K14224]
  HCG51_34055: tRNA-Glu [K14224]
  HCG51_04660: tRNA-Gly [K14225]
  HCG51_19335: tRNA-Gly [K14225]
  HCG51_22290: tRNA-Gly [K14225]
  HCG51_29160: tRNA-Gly [K14225]
  HCG51_29165: tRNA-Gly [K14225]
  HCG51_34015: tRNA-Gly [K14225]
  HCG51_31785: tRNA-His [K14226]
  HCG51_08260: tRNA-Ile [K14227]
  HCG51_23595: tRNA-Ile [K14227]
  HCG51_28845: tRNA-Ile [K14227]
  HCG51_10060: tRNA-Leu [K14228]
  HCG51_14545: tRNA-Leu [K14228]
  HCG51_14565: tRNA-Leu [K14228]
  HCG51_29000: tRNA-Leu [K14228]
  HCG51_29185: tRNA-Leu [K14228]
  HCG51_29190: tRNA-Leu [K14228]
  HCG51_07150: tRNA-Lys [K14229]
  HCG51_19855: tRNA-Lys [K14229]
  HCG51_29180: tRNA-Lys [K14229]
  HCG51_21935: tRNA-Ile [K14230]
  HCG51_22105: tRNA-Met [K14230]
  HCG51_30660: tRNA-Met [K14230]
  HCG51_34070: tRNA-Ile [K14230]
  HCG51_11540: tRNA-Phe [K14231]
  HCG51_01815: tRNA-Pro [K14232]
  HCG51_12030: tRNA-Pro [K14232]
  HCG51_12150: tRNA-Pro [K14232]
  HCG51_29195: tRNA-Pro [K14232]
  HCG51_34020: tRNA-Pro [K14232]
  HCG51_08990: tRNA-Ser [K14233]
  HCG51_16155: tRNA-Ser [K14233]
  HCG51_26160: tRNA-Ser [K14233]
  HCG51_33555: tRNA-Ser [K14233]
  HCG51_13475: tRNA-Thr [K14234]
  HCG51_15410: tRNA-Thr [K14234]
  HCG51_29170: tRNA-Thr [K14234]
  HCG51_33345: tRNA-Thr [K14234]
  HCG51_13870: tRNA-Trp [K14235]
  HCG51_34065: tRNA-Trp [K14235]
  HCG51_15405: tRNA-Tyr [K14236]
  HCG51_34050: tRNA-Tyr [K14236]
  HCG51_09605: tRNA-Val [K14237]
  HCG51_18635: tRNA-Val [K14237]
  HCG51_29155: tRNA-Val [K14237]
  HCG51_34010: tRNA-Val [K14237]

Name of this pathway: Aminoacyl-tRNA biosynthesis - Tolypothrix sp. PCC 7910
KEGG pathway toq00970
Class: Genetic Information Processing > Translation
